Organism: Thermogutta terrifontis. Proteins placed by automatic annotation (unreviewed entries).

Sub-pathway: L-homoserine from L-aspartate
Step 1 of 3: aspartate kinase (EC 2.7.2.4). Genes: THTE_0468 (A0A286RAT7)
  L-aspartate + ATP = 4-phospho-L-aspartate + ADP [RHEA:23776]
Step 2 of 3: aspartate-semialdehyde dehydrogenase (EC 1.2.1.11). Genes: asd (THTE_1840, A0A286RER9)
  L-aspartate 4-semialdehyde + phosphate + NADP(+) = 4-phospho-L-aspartate + NADPH + H(+) [RHEA:24284]
Step 3 of 3: homoserine dehydrogenase (EC 1.1.1.3). Genes: THTE_0471 (A0A286RAU8)
  L-homoserine + NADP(+) = L-aspartate 4-semialdehyde + NADPH + H(+) [RHEA:15761]

Sub-pathway: L-methionine from L-homocysteine (MetH route)
Step 1 of 1: methionine synthase (EC 2.1.1.13). Genes: THTE_0918 (A0A286RC28)
  (6S)-5-methyl-5,6,7,8-tetrahydrofolate + L-homocysteine = (6S)-5,6,7,8-tetrahydrofolate + L-methionine [RHEA:11172]

Pathway: L-methionine biosynthesis via de novo pathway (amino-acid biosynthesis) in Thermogutta terrifontis.
